Ether lipid biosynthesis in Helopsaltes ochotensis

Class: Glycerolipid metabolism. Proteins placed by automatic annotation (unreviewed entries).

Member: alkylglycerone-phosphate synthase (EC 2.5.1.26). Genes: Agps_0 (LOCOCH_R01629, A0A7L1RB71), Agps_1 (LOCOCH_R01631, A0A7L1REH1), Agps_2 (LOCOCH_R01632, A0A7L1RI62)
  a long chain fatty alcohol + a 1-acylglycerone 3-phosphate = a 1-O-alkylglycerone 3-phosphate + a long-chain fatty acid + H(+) [RHEA:36171]
